L-isoleucine biosynthesis in Fluviispira multicolorata

Class: Amino-acid biosynthesis. Proteins placed by automatic annotation (unreviewed entries).

Sub-pathway: L-isoleucine from 2-oxobutanoate
Step 1 of 4: acetolactate synthase (EC 2.2.1.6). Genes: ilvB (GCL57_03615, A0A833JFN2)
  2 pyruvate + H(+) = (2S)-2-acetolactate + CO2 [RHEA:25249]
Step 3 of 4: dihydroxy-acid dehydratase (EC 4.2.1.9). Genes: ilvD (GCL57_03600, A0A833N5U1)
  (2R,3R)-2,3-dihydroxy-3-methylpentanoate = (S)-3-methyl-2-oxopentanoate + H2O [RHEA:27694]
  (2R)-2,3-dihydroxy-3-methylbutanoate = 3-methyl-2-oxobutanoate + H2O [RHEA:24809]
Step 4 of 4: branched-chain-amino-acid transaminase (EC 2.6.1.42). Genes: GCL57_05745 (A0A833JEY3)
  L-isoleucine + 2-oxoglutarate = (S)-3-methyl-2-oxopentanoate + L-glutamate [RHEA:24801]
  L-valine + 2-oxoglutarate = 3-methyl-2-oxobutanoate + L-glutamate [RHEA:24813]
  L-leucine + 2-oxoglutarate = 4-methyl-2-oxopentanoate + L-glutamate [RHEA:18321]

Not placed at a step:
Other members. Genes: ilvC (GCL57_03605, A0A833N720)
